MapMan bin: Solute transport > carrier-mediated transport > BART superfamily > BASS family
Species: Spirodela polyrhiza
Database: MapMan bin assignment (PLAZA 5.0)
Identifier: 24.2.5.1
Parent bin: Solute transport > carrier-mediated transport > BART superfamily
Child terms with annotated genes: Solute transport > carrier-mediated transport > BART superfamily > BASS family > 2-keto acid transporter (BAT) (6); Solute transport > carrier-mediated transport > BART superfamily > BASS family > small solute transporter (BASS) (1)

Solute transport > carrier-mediated transport > BART superfamily > BASS family > 2-keto acid transporter (BAT) (6):
Spipo17G0018800, Spipo21G0010500, Spipo27G0017300, Spipo4G0043200, Spipo4G0044500, Spipo4G0115600

Solute transport > carrier-mediated transport > BART superfamily > BASS family > small solute transporter (BASS) (1):
Spipo0G0005400
